Exopolysaccharide biosynthesis - Alistipes senegalensis
KEGG pathway asen00543
Organism: Alistipes senegalensis (Prokaryotes > Bacteria > Bacteroidota > Alistipes)
The steps and any description are KEGG's general ones. This genome's genes are matched to them by orthology.
Only part of this genome's gene assignments is listed here.
Class: Metabolism > Glycan biosynthesis and metabolism

Extracellular polysaccharides or exopolysaccharides (EPS) are diverse macromolecules synthesized by microorganisms and secreted into the surrounding environment. Major parts of biofilms for bacterial communities are formed by exopolysaccharides, such as colonic acid, alginate, Psl polysaccharide, poly-N-acetyl-glucosamine and vibrio polysaccharide. Other examples of EPSs include amylovoran and stewartan in plant-pathogenic bacteria, as well as industrially used xanthan.

Genes
* NQ519_09870: serine acetyltransferase [K00640; EC 2.3.1.30]
* NQ519_15710: putative colanic acid biosynthesis acetyltransferase [K03818; EC 2.3.1.-]
